One subsystem of Gut microbiome atlas model msp_0400, a genome-scale metabolic model of unclassified Ruminococcaceae (metagenomic species pangenome msp_0400): 3 reactions.
The model file names no subsystems; reactions are grouped by the subsystem or pathway that their identifiers have in BiGG, VMH, KEGG or MetaCyc, so a group may be only a fragment of its pathway.

1. 3'-Phospho-5'-adenylyl sulfate 3'(2')-phosphohydrolase, EC 3.1.3.7
   H2O + 3-phosphoadenylylsulfate => Phosphate + H+ + APS  (cytosol)

2. Sulfur:oxygen oxidoreductase, EC 1.13.11.18
   H2O + O2 + S => H+ + Sulfite  (cytosol)

3. Sulfite:oxygen oxidoreductase, EC 1.8.3.1
   H2O + O2 + Sulfite => H2O2 + Sulfate + H+  (cytosol)

Subsystem: Sulfur metabolism